Amino sugar and nucleotide sugar metabolism in unclassified Leptotrichia (metagenomic species pangenome msp_1786)
Subsystem of Gut microbiome atlas model msp_1786, a genome-scale metabolic model of unclassified Leptotrichia (metagenomic species pangenome msp_1786). It holds 14 reactions.
The model file names no subsystems; reactions are grouped by the subsystem or pathway that their identifiers have in BiGG, VMH, KEGG or MetaCyc, so a group may be only a fragment of its pathway.

1. Hexosaminidase, EC 3.2.1.52
   H2O + Chitobiose → 2 N-Acetyl-D-glucosamine  (cytosol)

2. Protein-N(pai)-phosphohistidine:sugar N(pai)-phosphotransferase, EC 2.7.1.69
   H+ + N-Acetyl-D-glucosamine + Protein N-pros-phosphohistidine → N-Acetyl-D-glucosamine 6-phosphate + Protein histidine  (cytosol)

3. N-Acetyl-D-glucosamine-6-phosphate amidohydrolase, EC 3.5.1.25
   H2O + N-Acetyl-D-glucosamine 6-phosphate → Acetate + D-Glucosamine phosphate  (cytosol)

4. D-Glucosamine-6-phosphate ketol-isomerase(deaminating), EC 3.5.99.6
   H2O + D-Glucosamine phosphate ⇌ NH3 + D-fructose-6-phosphate  (cytosol)

5. D-Glucosamine 1-phosphate 1,6-phosphomutase, EC 5.4.2.10, 5.4.2.2
   D-Glucosamine1-phosphate ⇌ D-Glucosamine phosphate  (cytosol)

6. Protein-N(pai)-phosphohistidine:sugar N(pai)-phosphotransferase, EC 2.7.1.69
   N-Acetylmuramate + Protein N-pros-phosphohistidine ⇌ Protein histidine + MurNAc 6-phosphate  (cytosol)

7. N-acetylmuramate 6-phosphate hydrolase, EC 4.2.1.126
   H2O + MurNAc 6-phosphate → D-Lactate + N-Acetyl-D-glucosamine 6-phosphate  (cytosol)

8. CTP:N-acylneuraminate cytidylyltransferase, EC 2.7.7.43
   CTP + Neu5Ac → PPi + CMP-N-acetylneuraminate  (cytosol)

9. CTP:N-acylneuraminate cytidylyltransferase, EC 2.7.7.43
   CTP + NeuNGc → PPi + CMP-NeuNGc  (cytosol)

10. Acetyl-CoA:D-glucosamine-1-phosphate N-acetyltransferase, EC 2.3.1.157, 2.3.1.4
   Acetyl-CoA + D-Glucosamine1-phosphate → CoA + H+ + N-Acetyl-D-glucosamine1-phosphate  (cytosol)

11. UTP:N-acetyl-alpha-D-glucosamine-1-phosphate uridylyltransferase, EC 2.7.7.23
   UTP + N-Acetyl-D-glucosamine1-phosphate ⇌ PPi + UDP-N-acetylglucosamine  (cytosol)

12. Phosphoenolpyruvate:UDP-N-acetyl-D-glucosamine, EC 2.5.1.7
   UDP-N-acetylglucosamine + Phosphoenolpyruvate ⇌ Phosphate + H+ + UDP-N-acetylglucosamine enolpyruvate  (cytosol)

13. UDP-N-acetylmuramate:NADP+ oxidoreductase, EC 1.1.1.158
   NADH + H+ + UDP-N-acetylglucosamine enolpyruvate → NAD + UDP-MurNAc  (cytosol)

14. UDP-N-acetylmuramate:NADP+ oxidoreductase, EC 1.1.1.158
   NADPH + H+ + UDP-N-acetylglucosamine enolpyruvate → NADP + UDP-MurNAc  (cytosol)